A KEGG organism pathway
Organism: Mycolicibacterium flavescens (Prokaryotes > Bacteria > Actinomycetota > Mycolicibacterium)
Derived from the reference map by orthology, which does not show that the pathway is active here.

Reaction sequence 1 (genes listed for only part of it):
1. Sulfur-carrier protein => Adenylyl-[sulfur-carrier protein]. Reaction R07459. No gene is listed for this step.
2. Adenylyl-[sulfur-carrier protein] => Thiocarboxy-[sulfur-carrier protein]. Reaction R07461. No gene is listed for this step.
3. New starting compound: Glycine => Iminoglycine. Glycine + Oxygen <=> Iminoglycine + Hydrogen peroxide (R07463, EC 1.4.3.19). Catalysed by glycine oxidase: thiO_2 (NCTC10271_04595).
4. 1-Deoxy-D-xylulose 5-phosphate + Iminoglycine + Thiocarboxy-[sulfur-carrier protein] => 2-[(2R,5Z)-2-Carboxy-4-methylthiazol-5(2H)-ylidene]ethyl phosphate. 1-Deoxy-D-xylulose 5-phosphate + Iminoglycine + Thiocarboxy-[sulfur-carrier protein] <=> 2-[(2R,5Z)-2-Carboxy-4-methylthiazol-5(2H)-ylidene]ethyl phosphate + Sulfur-carrier protein + 2 H2O (R10247, EC 2.8.1.10). Catalysed by thiazole synthase: thiG (NCTC10271_04593).
5. 2-[(2R,5Z)-2-Carboxy-4-methylthiazol-5(2H)-ylidene]ethyl phosphate => 2-(2-Carboxy-4-methylthiazol-5-yl)ethyl phosphate. Reaction R09977. No gene is listed for this step.
6. New starting compound: Aminoimidazole ribotide => 4-Amino-2-methyl-5-(phosphooxymethyl)pyrimidine. Reaction R03472. No gene is listed for this step.
7. 4-Amino-2-methyl-5-(phosphooxymethyl)pyrimidine => 4-Amino-5-hydroxymethyl-2-methylpyrimidine diphosphate. ATP + 4-Amino-2-methyl-5-(phosphooxymethyl)pyrimidine <=> ADP + 4-Amino-5-hydroxymethyl-2-methylpyrimidine diphosphate (R04509, EC 2.7.4.7). Catalysed by hydroxymethylpyrimidine/phosphomethylpyrimidine kinase: thiD (NCTC10271_04579).
8. 4-Amino-5-hydroxymethyl-2-methylpyrimidine diphosphate + 2-(2-Carboxy-4-methylthiazol-5-yl)ethyl phosphate => Thiamin monophosphate. 4-Amino-5-hydroxymethyl-2-methylpyrimidine diphosphate + 2-(2-Carboxy-4-methylthiazol-5-yl)ethyl phosphate <=> Thiamin monophosphate + Diphosphate + CO2 (R10712, EC 2.5.1.3). Catalysed by thiamine-phosphate pyrophosphorylase: thiE (NCTC10271_04596).
9. Thiamin monophosphate => Thiamin diphosphate. ATP + Thiamin monophosphate <=> ADP + Thiamin diphosphate (R00617, EC 2.7.4.16). Catalysed by thiamine-monophosphate kinase: thiL (NCTC10271_03393).

Reaction sequence 2 (genes listed for only part of it):
1. 5-(2-Hydroxyethyl)-4-methylthiazole => 4-Methyl-5-(2-phosphooxyethyl)thiazole. Reaction R04448. No gene is listed for this step.
2. New starting compound: 4-Amino-5-hydroxymethyl-2-methylpyrimidine => 4-Amino-2-methyl-5-(phosphooxymethyl)pyrimidine. ATP + 4-Amino-5-hydroxymethyl-2-methylpyrimidine <=> ADP + 4-Amino-2-methyl-5-(phosphooxymethyl)pyrimidine (R03471, EC 2.7.1.49). Catalysed by hydroxymethylpyrimidine/phosphomethylpyrimidine kinase: thiD.
3. 4-Amino-2-methyl-5-(phosphooxymethyl)pyrimidine => 4-Amino-5-hydroxymethyl-2-methylpyrimidine diphosphate. Reaction R04509 (thiD), as in step 7 of reaction sequence 1.
4. 4-Amino-5-hydroxymethyl-2-methylpyrimidine diphosphate + 4-Methyl-5-(2-phosphooxyethyl)thiazole => Thiamin monophosphate. 4-Amino-5-hydroxymethyl-2-methylpyrimidine diphosphate + 4-Methyl-5-(2-phosphooxyethyl)thiazole <=> Diphosphate + Thiamin monophosphate (R03223, EC 2.5.1.3). Catalysed by thiamine-phosphate pyrophosphorylase: thiE.

Further reactions:
Thiamin monophosphate => Thiamine. Thiamin monophosphate + H2O <=> Thiamine + Orthophosphate (R02135, EC 3.1.3.100). Catalysed by ribosome biogenesis GTPase / thiamine phosphate phosphatase: rsgA (NCTC10271_03824).
Thiamin diphosphate => Thiamin monophosphate. Thiamin diphosphate + H2O <=> Thiamin monophosphate + Orthophosphate (R00615, EC 3.6.1.-). Catalysed by ribosome biogenesis GTPase / thiamine phosphate phosphatase: rsgA.
Thiamin diphosphate => Thiamin triphosphate. Thiamin diphosphate + ADP <=> Thiamin triphosphate + AMP (R11319, EC 2.7.4.3). Catalysed by adenylate kinase: adk (NCTC10271_04076).
Thiamine => 4-Amino-5-hydroxymethyl-2-methylpyrimidine + 5-(2-Hydroxyethyl)-4-methylthiazole. Thiamine + H2O <=> 4-Amino-5-hydroxymethyl-2-methylpyrimidine + 5-(2-Hydroxyethyl)-4-methylthiazole + H+ (R02133, EC 3.5.99.2). Catalysed by thiaminase (transcriptional activator TenA): tenA (NCTC10271_05106).
4-Amino-5-aminomethyl-2-methylpyrimidine => 4-Amino-5-hydroxymethyl-2-methylpyrimidine. 4-Amino-5-aminomethyl-2-methylpyrimidine + H2O <=> 4-Amino-5-hydroxymethyl-2-methylpyrimidine + Ammonia (R09993, EC 3.5.99.2). Catalysed by thiaminase (transcriptional activator TenA): tenA.
D-Glyceraldehyde 3-phosphate + Pyruvate => 1-Deoxy-D-xylulose 5-phosphate. Pyruvate + D-Glyceraldehyde 3-phosphate <=> 1-Deoxy-D-xylulose 5-phosphate + CO2 (R05636, EC 2.2.1.7). Catalysed by 1-deoxy-D-xylulose-5-phosphate synthase: dxs (NCTC10271_03061).
[Enzyme]-cysteine + L-Cysteine => [Enzyme]-S-sulfanylcysteine. [Enzyme]-cysteine + L-Cysteine <=> [Enzyme]-S-sulfanylcysteine + L-Alanine (R07460, EC 2.8.1.7). Catalysed by cysteine desulfurase: iscS (NCTC10271_04259), nifS (NCTC10271_03454).

This pathway is Thiamine metabolism - Mycolicibacterium flavescens.
KEGG pathway mflv00730
Class: Metabolism > Metabolism of cofactors and vitamins
